Organism: Oryza brachyantha
Source: MapMan bin assignment (PLAZA 5.0)

Genes assigned to this bin (3):
- LOC102703650 (glycine cleavage system H protein 2, mitochondrial)
- LOC102705353 (glycine cleavage system H protein 2, mitochondrial-like)
- LOC102702040 (glycine cleavage system H protein, mitochondrial)

MapMan bin: Photosynthesis > photorespiration > glycine decarboxylase complex > lipoamide-containing component H-protein
Identifier: 1.3.4.4
Parent bin: Photosynthesis > photorespiration > glycine decarboxylase complex
